Carnitine biosynthesis in Oryzias sinensis

Class: Amine and polyamine biosynthesis. Proteins placed by automatic annotation (unreviewed entries).

Member: trimethyllysine dioxygenase (EC 1.14.11.8). Genes: ENSOSIG00000015385.1 (A0A8C8DU42)
  N(6),N(6),N(6)-trimethyl-L-lysine + 2-oxoglutarate + O2 = (3S)-3-hydroxy-N(6),N(6),N(6)-trimethyl-L-lysine + succinate + CO2 [RHEA:14181]
